2815358.3 (emmamglass/ProbioticsAndWomensHealth): Limonene and pinene degradation
Organism: Leclercia pneumoniae
9 reactions and 12 genes.
The model file names no subsystems; reactions are grouped by the subsystem or pathway that their identifiers have in BiGG, VMH, KEGG or MetaCyc, so a group may be only a fragment of its pathway.
Gene identifiers with a prefix, such as ent:Ent638_3949, appear to be sequence matches in KEGG and can belong to other species.

- trans-2-Methyl-5-isopropylhexa-2,5-dienoyl-CoA + H2O <-> 3-Hydroxy-2,6-dimethyl-5-methylene-heptanoyl-CoA in the cytosol. trans-2-Methyl-5-isopropylhexa-2,5-dienoyl-CoA hydro-lyase (EC 4.2.1.17), encoded by ent:Ent638_3949 or lee:DVA44_06730 or ern:BFV67_09850.
- cis-2-Methyl-5-isopropylhexa-2,5-dienoyl-CoA + H2O <-> 3-Hydroxy-2,6-dimethyl-5-methylene-heptanoyl-CoA in the cytosol. cis-2-Methyl-5-isopropylhexa-2,5-dienoyl-CoA hydro-lyase (EC 4.2.1.17), encoded by ent:Ent638_3949 or lee:DVA44_06730 or ern:BFV67_09850.
- Perillyl alcohol + NAD <-> Perillaldehyde + NADH + H+ in the cytosol. Perillyl-alcohol:NAD+ oxidoreductase (EC 1.1.1.144), encoded by ag:AAC25032.
- Perillaldehyde + H2O + NAD <-> Perillic acid + NADH + 2 H+ in the cytosol. Aldehyde:NAD+ oxidoreductase (EC 1.2.1.3), encoded by elg:BH714_17530.
- (+)-Limonene + NADPH + O2 + H+ -> Limonene oxide + H2O + NADP in the cytosol. limonene,NADPH:oxygen oxidoreductase (EC 1.14.13.107), encoded by phb:HYN04_12230 or gta:BCM27_22070 or mthn:4412656_02907.
- NADH + O2 + H+ + Limonene -> (4S)-Limonene-1,2-epoxide + H2O + NAD in the cytosol. (S)-limonene,NADH:oxygen oxidoreductase (EC 1.14.13.107), encoded by phb:HYN04_12230 or gta:BCM27_22070 or mthn:4412656_02907.
- NADH + O2 + H+ + (+)-Limonene -> H2O + NAD + Limonene oxide in the cytosol. Limonene 1,2-Monooxygenase (EC 1.14.13.107), encoded by phb:HYN04_12230 or gta:BCM27_22070 or mthn:4412656_02907.
- NADPH + O2 + H+ + Limonene -> H2O + NADP + (4S)-Limonene-1,2-epoxide in the cytosol. (S)-limonene,NADPH:oxygen oxidoreductase (EC 1.14.13.107), encoded by phb:HYN04_12230 or gta:BCM27_22070 or mthn:4412656_02907.
- (4S,7R)-4-Isopropenyl-7-methyl-2-oxo-oxepanone + H2O -> (3S)-6-Hydroxy-3-isopropenyl-heptanoate + H+ in the cytosol. 4-isopropenyl-7-methyloxepan-2-one lactonohydrolase (EC 3.1.1.83), encoded by kphy:AOZ06_24390 or dsu:Dsui_1821 or lmoi:VV02_08280 or lmoi:VV02_16325.